# RNA processing > mRNA silencing > miRNA pathway > miRNA nuclease (SDN1)

Organism: Elaeis guineensis
Source: MapMan bin assignment (PLAZA 5.0)

Genes assigned to this bin (2):
- p5.00_sc00004_p0110
- p5.00_sc00130_p0029

Identifier: 16.9.2.6
Parent bin: RNA processing > mRNA silencing > miRNA pathway
